Organism: Zea mays
Source: PlantRegMap
Method: promoter motif matches that lie in conserved elements or pass the FunTFBS conservation filter

Targets with a functional binding site (FunTFBS) (19):
GRMZM2G026470, GRMZM2G102662, GRMZM2G038291, GRMZM2G093490, GRMZM2G150503, GRMZM2G337616, GRMZM2G141859, GRMZM2G396951, GRMZM2G380518, GRMZM2G450960, GRMZM2G306727, AC197340.3_FG003, GRMZM2G465046, GRMZM2G143765, GRMZM2G423898, GRMZM2G482046, GRMZM2G155329, GRMZM2G106790, GRMZM2G028594

Targets with a motif in a conserved element (46):
GRMZM2G301376, GRMZM2G162663, GRMZM2G122284, GRMZM2G019430, GRMZM2G149683, GRMZM2G385635, GRMZM2G026231, GRMZM2G011236, GRMZM2G115762, GRMZM5G846235, AC215201.3_FG003, GRMZM2G103544, AC196130.3_FG002, GRMZM2G006707, GRMZM2G135803, GRMZM2G177535, AC233933.1_FG001, GRMZM2G115841, GRMZM2G353469, GRMZM2G090419, GRMZM5G836610, GRMZM2G355343, GRMZM2G142999, GRMZM2G113629, GRMZM2G035517,
AC204359.3_FG005, GRMZM2G398608, GRMZM5G880069, AC203535.4_FG007, GRMZM2G105140, GRMZM2G365185, GRMZM2G164082, GRMZM2G170289, GRMZM2G006452, GRMZM2G440831, GRMZM2G360821, GRMZM5G803297, GRMZM2G448389, GRMZM5G808402, GRMZM2G090300, GRMZM2G016362, AC187891.3_FG006, GRMZM5G831399, GRMZM2G076657, GRMZM2G060513, GRMZM2G047791

Regulon: GRMZM2G449681 targets
Family: WRKY
